Carbon fixation pathways in prokaryotes - Methylococcus capsulatus
KEGG pathway mca00720
Organism: Methylococcus capsulatus (Prokaryotes > Bacteria > other Gammaproteobacteria > Methylococcus)
Projected from a reference pathway through KEGG orthologs, so not all of it need apply to this organism.
Class: Metabolism > Energy metabolism

Carbon fixation is an important pathway for autotrophs living in various environments. Plants and cyanobacteria fix CO2 as organic compounds using solar energy mainly by the reductive pentose phosphate cycle (also called Calvin cycle, Calvin-Benson cycle, or Calvin-Benson-Bassham cycle). There are, at least, five additional carbon fixation pathways known to exist in autotrophic bacteria and archaea, which differ in reducing compounds, energy source, and oxygen sensitivity of enzymes. (i) The reductive citric acid cycle (Arnon-Buchanan cycle) is found in microaerophiles and anaerobes, such as green sulfur bacteria. In one complete turn of this cycle, four molecules of CO2 are fixed by the enzymes that are sensitive to oxygen, resulting in the production of one molecule of oxaloacetate, which is itself an intermediate of the cycle. (ii) The reductive acetyl-CoA pathway (Wood-Ljungdahl pathway) is found in strictly anaerobic bacteria and archaea (Proteobacteria, Planctomycetes, Spirochaetes, and Euryarchaeota), some of which are methane-forming. A bifunctional enzyme, carbon monoxide dehydrogenase/acetyl-CoA synthase, catalyzes the reactions from CO2 to CO and from CO2 to a methyl group, and then to generate acetyl-CoA. (iii) The 3-hydroxypropionate bicycle is found in some green non-sulphur bacteria of the family Chloroflexaceae. In one complete turn of this bicycle, three molecules of bicarbonate are converted into one molecule of pyruvate. In addition, this bicycle provides the secondary benefit of useful intermediates for biosynthesis: acetyl-CoA, glyoxylate, and succinyl-CoA. (iv) The hydroxypropionate-hydroxybutyrate cycle is found in aerobic Crenarchaeota, Acidianus, Metallosphaera, and Sulfolobales. Some of the intermediates and the carboxylation reactions are the same as in the 3-hydroxypropionate bicycle. One complete turn of this cycle generates two molecules of acetyl-CoA, one of which is reutilized in the the cycle and the other is removed for cell material biosynthesis. (v) The dicarboxylate-hydroxybutyrate cycle was named after its intermediates: succinate (a kind of dicarboxylate) and hydroxybutyrate. This cycle has been found only in Ignicoccus hospitals, a strictly anaerobic hyperthermophilic archaea. Recent genome study suggests that this cycle may exist in Desulfurococcales (to which Ignicoccus belongs) and Thermoproteales (a taxon close to the origin of archaea). The first half of the cycle, from acetyl-CoA to succinate-CoA, corresponds to the reductive citric acid cycle and the latter half of the cycle, from succinate-CoA to two molecules of acetyl-CoA, corresponds to the hydroxypropionate-hydroxybutyrate cycle.

## Reductive citrate cycle (Arnon-Buchanan cycle) (module M00173, partly present)
1. Acetyl-CoA => Pyruvate. 2 Reduced ferredoxin + Acetyl-CoA + CO2 + 2 H+ <=> 2 Oxidized ferredoxin + Pyruvate + CoA (R01196, EC 1.2.7.1). Catalysed by pyruvate-ferredoxin/flavodoxin oxidoreductase: MCA0769. Alternatively: Pyruvate + CoA + Oxidized flavodoxin <=> Acetyl-CoA + CO2 + Reduced flavodoxin (R10866, EC 1.2.8.1). Catalysed by pyruvate-ferredoxin/flavodoxin oxidoreductase: MCA0769.
2. Pyruvate => Phosphoenolpyruvate. ATP + Pyruvate + Orthophosphate <=> AMP + Phosphoenolpyruvate + Diphosphate (R00206, EC 2.7.9.1). Catalysed by pyruvate, orthophosphate dikinase: ppdK (MCA3020).
3. Phosphoenolpyruvate => Oxaloacetate. Reaction R00345. No gene is listed for this step.
4. Oxaloacetate => (S)-Malate. (S)-Malate + NAD+ <=> Oxaloacetate + NADH + H+ (R00342, EC 1.1.1.37). Catalysed by malate dehydrogenase: mdh (MCA0610).
5. (S)-Malate <=> Fumarate. (S)-Malate <=> Fumarate + H2O (R01082, EC 4.2.1.2). Catalysed by fumarate hydratase, class II: MCA1543.
6. Fumarate <=> Succinate. Quinone + Succinate <=> Hydroquinone + Fumarate (R02164, EC 1.3.5.1). Catalysed by succinate dehydrogenase flavoprotein subunit: sdhA (MCA1550); succinate dehydrogenase iron-sulfur subunit: sdhB (MCA1542); succinate dehydrogenase cytochrome b subunit: MCA1548; succinate dehydrogenase membrane anchor subunit: MCA1549.
7. Succinate => Succinyl-CoA. ATP + Succinate + CoA <=> ADP + Orthophosphate + Succinyl-CoA (R00405, EC 6.2.1.5). Catalysed by succinyl-CoA synthetase alpha subunit: sucD-1 (MCA0968); succinyl-CoA synthetase beta subunit: sucC-1 (MCA0967).
8. Succinyl-CoA => 2-Oxoglutarate. Reaction R01197. No gene is listed for this step.
9. 2-Oxoglutarate => Isocitrate. Reaction R00267. No gene is listed for this step.
10. Isocitrate => cis-Aconitate. Isocitrate <=> cis-Aconitate + H2O (R01900, EC 4.2.1.3). Catalysed by aconitate hydratase 2 / 2-methylisocitrate dehydratase: MCA2485.
11. cis-Aconitate => Citrate. Citrate <=> cis-Aconitate + H2O (R01325, EC 4.2.1.3). Catalysed by aconitate hydratase 2 / 2-methylisocitrate dehydratase: MCA2485.
12. Citrate => (3S)-Citryl-CoA. Reaction R01322. No gene is listed for this step.
13. (3S)-Citryl-CoA => Oxaloacetate + Acetyl-CoA. Reaction R00354. No gene is listed for this step.

## Further reactions
Acetyl-CoA => Malonyl-CoA. ATP + Acetyl-CoA + HCO3- <=> ADP + Orthophosphate + Malonyl-CoA (R00742, EC 6.4.1.2). Catalysed by acetyl-CoA carboxylase, biotin carboxylase subunit: accC (MCA1046); acetyl-CoA carboxylase carboxyl transferase subunit alpha: accA (MCA1804); acetyl-CoA carboxylase carboxyl transferase subunit beta: accD (MCA2493); acetyl-CoA carboxylase biotin carboxyl carrier protein: accB (MCA1045).
L-Malyl-CoA <=> Acetyl-CoA + Glyoxylate (R00473, EC 4.1.3.24). Catalysed by malyl-CoA/(S)-citramalyl-CoA lyase: MCA1739.
Propanoyl-CoA => L-erythro-3-Methylmalyl-CoA. Propanoyl-CoA + Glyoxylate <=> L-erythro-3-Methylmalyl-CoA (R00934, EC 4.1.3.24). Catalysed by malyl-CoA/(S)-citramalyl-CoA lyase: MCA1739.
(3S)-Citramalyl-CoA <=> Acetyl-CoA + Pyruvate (R00237, EC 4.1.3.25). Catalysed by malyl-CoA/(S)-citramalyl-CoA lyase: MCA1739.
Formate + Tetrahydrofolate => 10-Formyltetrahydrofolate. Tetrahydrofolate + Formate + ATP <=> ADP + Orthophosphate + 10-Formyltetrahydrofolate (R00943, EC 6.3.4.3). Catalysed by formate--tetrahydrofolate ligase: fhs (MCA2219).
10-Formyltetrahydrofolate => 5,10-Methenyltetrahydrofolate. 5,10-Methenyltetrahydrofolate + H2O <=> 10-Formyltetrahydrofolate + H+ (R01655, EC 3.5.4.9). Catalysed by methenyltetrahydrofolate cyclohydrolase: fchA (MCA0507).
5,10-Methylenetetrahydrofolate => 5-Methyltetrahydrofolate. 5-Methyltetrahydrofolate + NAD+ <=> 5,10-Methylenetetrahydrofolate + NADH + H+ (R07168, EC 1.5.1.54). Catalysed by methylenetetrahydrofolate reductase (NADH): metF (MCA0137).
Acetyl phosphate <=> Acetate. ATP + Acetate <=> ADP + Acetyl phosphate (R00315, EC 2.7.2.1). Catalysed by acetate kinase: ackA (MCA1589).
Acetate => Acetyl-CoA. ATP + Acetate + CoA <=> AMP + Diphosphate + Acetyl-CoA (R00235, EC 6.2.1.1). Catalysed by acetyl-CoA synthetase: acs (MCA2043).
